IMP biosynthesis via salvage pathway in Hericium alpestre

Class: Purine metabolism. Proteins placed by automatic annotation (unreviewed entries).

Other members. Genes: EWM64_g7931 (A0A4Y9ZQH6)
